# RNA biosynthesis > transcriptional regulation > transcription factor (S1Fa)

Organism: Beta vulgaris subsp. vulgaris
Source: MapMan bin assignment (MapMan store resource 534)

Genes assigned to this bin (1):
- bv9_208220_dkcc

Identifier: 15.5.31
Parent bin: RNA biosynthesis > transcriptional regulation
